Urate degradation in Sphingobium cupriresistens LL01

Class: Purine metabolism. Proteins placed by automatic annotation (unreviewed entries).

Sub-pathway: (S)-allantoin from urate
Step 3 of 3: 2-oxo-4-hydroxy-4-carboxy-5-ureidoimidazoline decarboxylase (EC 4.1.1.97). Genes: V473_19470 (A0A0J7XNF6)
  5-hydroxy-2-oxo-4-ureido-2,5-dihydro-1H-imidazole-5-carboxylate + H(+) = (S)-allantoin + CO2 [RHEA:26301]
